Pathway: Penicillin and cephalosporin biosynthesis - Lentilactobacillus parabuchneri
KEGG pathway lpar00311
Organism: Lentilactobacillus parabuchneri (Prokaryotes > Bacteria > Bacilli > Lentilactobacillus)
The steps and any description are KEGG's general ones. This genome's genes are matched to them by orthology.
Class: Metabolism > Biosynthesis of other secondary metabolites

Penicillins (Penams) and cephalosporins (cephems) are beta-lactam antibiotics containing 6-aminopenicillanate (6-APA) and 7-aminocephalosporanate (7-ACA) nuclei, respectively. 6-APA and 7-ACA are key intermediates for a variety of semisynthetic penicillin and cephalosporin derivatives. Penicillins are produced only by fungi, while cephalosporins (including cephamycins) are produced by fungi and bacteria. Both antibiotics are synthesized from L-2-aminoadipate, L-cysteine and L-valine through a common pathway. It starts with the condensation of these three amino acids by the non-ribosomal peptide synthetase to form the tripeptide delta-(L-2-aminoadipyl)-L-cysteinyl-D-valine (ACV). The linear ACV tripeptide is then converted to bicyclic isopenicillin N by isopenicillin N synthase, in which the beta-lactam ring is formed. Isopenicillin N is the branch point of penicillin and cephalosporin pathways.

Reactions
- Penicillin => 6-Aminopenicillanate. Penicillin + H2O <=> Carboxylate + 6-Aminopenicillanate (R02170, EC 3.5.1.11). Catalysed by penicillin V amidase: FAM21731_00765, FAM21731_01456.
- Penicillin => Penicilloic acid. Penicillin + H2O <=> Penicilloic acid (R06363, EC 3.5.2.6). Catalysed by beta-lactamase class A: FAM21731_02135.
